Organism: Pyricularia grisea. Proteins placed by automatic annotation (unreviewed entries).

Sub-pathway: AMP from adenine
Step 1 of 1: adenine phosphoribosyltransferase (EC 2.4.2.7). Genes: Q5G5B3, PgNI_08660 (A0A6P8AVK0)
  AMP + diphosphate = 5-phospho-alpha-D-ribose 1-diphosphate + adenine [RHEA:16609]

Not placed at a step:
Other members. Genes: PgNI_09978 (A0A6P8ARI7)

Pathway: AMP biosynthesis via salvage pathway (purine metabolism) in Pyricularia grisea.
